Organism: Veronia nyctiphanis. Proteins placed by automatic annotation (unreviewed entries).

Member: D-glycero-beta-D-manno-heptose 1-phosphate adenylyltransferase (EC 2.7.7.70); D-glycero-beta-D-manno-heptose-7-phosphate kinase (EC 2.7.1.167). Genes: hldE (CS022_23155, A0A4Q0YMW6)
  D-glycero-beta-D-manno-heptose 1-phosphate + ATP + H(+) = ADP-D-glycero-beta-D-manno-heptose + diphosphate [RHEA:27465]
  D-glycero-beta-D-manno-heptose 7-phosphate + ATP = D-glycero-beta-D-manno-heptose 1,7-bisphosphate + ADP + H(+) [RHEA:27473]
Member: lipid IVA 3-deoxy-D-manno-octulosonic acid transferase (EC 2.4.99.12). Genes: CS022_09720 (A0A4Q0YR15)
  lipid IVA (E. coli) + CMP-3-deoxy-beta-D-manno-octulosonate = alpha-Kdo-(2->6)-lipid IVA (E. coli) + CMP + H(+) [RHEA:28066]
Member: 3-deoxy-D-manno-octulosonic acid kinase (EC 2.7.1.166). Genes: kdkA (CS022_09725, A0A4Q0YR00)
  an alpha-Kdo-(2->6)-lipid IVA + ATP = a 4-O-phospho-alpha-Kdo-(2->6)-lipid IVA + ADP + H(+) [RHEA:74271]

Pathway: LPS core biosynthesis (bacterial outer membrane biogenesis) in Veronia nyctiphanis.
